L-isoleucine biosynthesis in Streptomyces griseoviridis

Class: Amino-acid biosynthesis. Proteins placed by automatic annotation (unreviewed entries).

Sub-pathway: L-isoleucine from 2-oxobutanoate
Step 4 of 4: branched-chain-amino-acid transaminase (EC 2.6.1.42). Genes: R9UR14
  L-valine + 2-oxoglutarate = 3-methyl-2-oxobutanoate + L-glutamate [RHEA:24813]
  L-leucine + 2-oxoglutarate = 4-methyl-2-oxopentanoate + L-glutamate [RHEA:18321]
  L-isoleucine + 2-oxoglutarate = (S)-3-methyl-2-oxopentanoate + L-glutamate [RHEA:24801]
